A KEGG organism pathway
Organism: Acetohalobium arabaticum (Prokaryotes > Bacteria > Clostridia > Acetohalobium)
Genes are placed on KEGG's reference pathway by orthology. The organism may not use every step.

Reaction sequence 1
1) D-Fructose 6-phosphate => D-Glucosamine 6-phosphate. L-Glutamine + D-Fructose 6-phosphate <=> L-Glutamate + D-Glucosamine 6-phosphate (R00768, EC 2.6.1.16). Catalysed by glutamine---fructose-6-phosphate transaminase (isomerizing): Acear_2105.
2) D-Glucosamine 6-phosphate <=> alpha-D-Glucosamine 1-phosphate. alpha-D-Glucosamine 1-phosphate <=> D-Glucosamine 6-phosphate (R02060, EC 5.4.2.10). Catalysed by phosphoglucosamine mutase: Acear_2106.
3) alpha-D-Glucosamine 1-phosphate => N-Acetyl-alpha-D-glucosamine 1-phosphate. Acetyl-CoA + alpha-D-Glucosamine 1-phosphate <=> CoA + N-Acetyl-alpha-D-glucosamine 1-phosphate (R05332, EC 2.3.1.157). Catalysed by bifunctional UDP-N-acetylglucosamine pyrophosphorylase / glucosamine-1-phosphate N-acetyltransferase: Acear_0087.
4) N-Acetyl-alpha-D-glucosamine 1-phosphate => UDP-N-acetyl-alpha-D-glucosamine. UTP + N-Acetyl-alpha-D-glucosamine 1-phosphate <=> Diphosphate + UDP-N-acetyl-alpha-D-glucosamine (R00416, EC 2.7.7.23). Catalysed by bifunctional UDP-N-acetylglucosamine pyrophosphorylase / glucosamine-1-phosphate N-acetyltransferase: Acear_0087.
5) UDP-N-acetyl-alpha-D-glucosamine => UDP-N-acetyl-3-(1-carboxyvinyl)-D-glucosamine. Phosphoenolpyruvate + UDP-N-acetyl-alpha-D-glucosamine <=> UDP-N-acetyl-3-(1-carboxyvinyl)-D-glucosamine + Orthophosphate (R00660, EC 2.5.1.7). Catalysed by UDP-N-acetylglucosamine 1-carboxyvinyltransferase: Acear_0749, Acear_2213.
6) UDP-N-acetyl-3-(1-carboxyvinyl)-D-glucosamine => UDP-N-acetylmuramate. UDP-N-acetylmuramate + NAD+ <=> UDP-N-acetyl-3-(1-carboxyvinyl)-D-glucosamine + NADH + H+ (R03191, EC 1.3.1.98). Catalysed by UDP-N-acetylmuramate dehydrogenase: Acear_0748. Alternatively: UDP-N-acetylmuramate + NADP+ <=> UDP-N-acetyl-3-(1-carboxyvinyl)-D-glucosamine + NADPH + H+ (R03192, EC 1.3.1.98). Catalysed by UDP-N-acetylmuramate dehydrogenase: Acear_0748.

Reaction sequence 2
1) alpha-D-Glucose => alpha-D-Glucose 6-phosphate. ATP + alpha-D-Glucose <=> ADP + alpha-D-Glucose 6-phosphate (R01786, EC 2.7.1.2). Catalysed by glucokinase: Acear_0306.
2) alpha-D-Glucose 6-phosphate <=> D-Glucose 1-phosphate. D-Glucose 1-phosphate <=> alpha-D-Glucose 6-phosphate (R00959, EC 5.4.2.2). Catalysed by phosphoglucomutase: Acear_2143.
3) D-Glucose 1-phosphate <=> UDP-glucose. UTP + D-Glucose 1-phosphate <=> Diphosphate + UDP-glucose (R00289, EC 2.7.7.9). Catalysed by UTP--glucose-1-phosphate uridylyltransferase: Acear_2108.

Reaction sequence 3
1) D-Fructose 6-phosphate <=> D-Mannose 6-phosphate. D-Mannose 6-phosphate <=> D-Fructose 6-phosphate (R00772, EC 5.3.1.8). Catalysed by mannose-6-phosphate isomerase: Acear_0217, Acear_2142.
2) D-Mannose 6-phosphate <=> D-Mannose 1-phosphate (R01818, EC 5.4.2.8). Catalysed by mannose-1-phosphate guanylyltransferase / phosphomannomutase: Acear_0312.
3) D-Mannose 1-phosphate <=> GDP-mannose. GTP + D-Mannose 1-phosphate <=> Diphosphate + GDP-mannose (R00885, EC 2.7.7.13). Catalysed by mannose-1-phosphate guanylyltransferase: Acear_2144; mannose-1-phosphate guanylyltransferase / phosphomannomutase: Acear_0312.

Further reactions
UDP-glucose => UDP-glucuronate. UDP-glucose + H2O + 2 NAD+ <=> UDP-glucuronate + 2 NADH + 2 H+ (R00286, EC 1.1.1.22). Catalysed by UDPglucose 6-dehydrogenase: Acear_2158.
UDP-glucose <=> UDP-alpha-D-galactose (R00291, EC 5.1.3.2). Catalysed by UDP-glucose 4-epimerase: Acear_2156.
UDP-N-acetyl-alpha-D-glucosamine <=> UDP-N-acetyl-D-mannosamine (R00420, EC 5.1.3.14). Catalysed by UDP-N-acetylglucosamine 2-epimerase (non-hydrolysing): Acear_2226.
N-Acetyl-D-glucosamine 6-phosphate => D-Glucosamine 6-phosphate. N-Acetyl-D-glucosamine 6-phosphate + H2O <=> D-Glucosamine 6-phosphate + Acetate (R02059, EC 3.5.1.25). Catalysed by N-acetylglucosamine-6-phosphate deacetylase: Acear_1539.
alpha-D-Glucose 6-phosphate <=> beta-D-Fructose 6-phosphate (R02740, EC 5.3.1.9). Catalysed by glucose-6-phosphate isomerase: Acear_1816.
alpha-D-Glucose 6-phosphate <=> D-Fructose 6-phosphate (R13199, EC 5.3.1.9). Catalysed by glucose-6-phosphate isomerase: Acear_1816.
D-Glucose 1-phosphate <=> ADP-glucose. ATP + D-Glucose 1-phosphate <=> Diphosphate + ADP-glucose (R00948, EC 2.7.7.27). Catalysed by glucose-1-phosphate adenylyltransferase: Acear_1087.

The pathway described above: Amino sugar and nucleotide sugar metabolism - Acetohalobium arabaticum
KEGG pathway aar00520
Class: Metabolism > Glycan biosynthesis and metabolism

Modules complete in this genome
UDP-Glc biosynthesis, Glc => UDP-Glc (M00549)
UDP-GlcNAc biosynthesis, prokaryotes, Fru-6P => UDP-GlcNAc (M00909)
UDP-MurNAc biosynthesis, Fru-6P => UDP-MurNAc (M00995)
GDP-Man biosynthesis, Fru-6P => GDP-Man (M01000)
